IVD: predicted functional interactions
Reactome functional interaction network. Organism: Homo sapiens.

- IVD has a predicted functional interaction (classifier score) with ACAD9 (0.92).